MapMan bin: Protein homeostasis > ubiquitin-proteasome system > ubiquitin-fold protein conjugation > ubiquitin conjugation (ubiquitylation) > ubiquitin-ligase E3 activities > RING-domain E3 ligase activities > E3 ubiquitin ligase (FLY)
Species: Lactuca sativa
Database: MapMan bin assignment (PLAZA 5.0)
Identifier: 19.2.2.1.4.3.8
Parent bin: Protein homeostasis > ubiquitin-proteasome system > ubiquitin-fold protein conjugation > ubiquitin conjugation (ubiquitylation) > ubiquitin-ligase E3 activities > RING-domain E3 ligase activities

Genes assigned to this bin (1):
- Lsat_1_v5_gn_4_66820
